Sesquiterpenoid and triterpenoid biosynthesis - Paraburkholderia tropica
KEGG pathway ptro00909
Organism: Paraburkholderia tropica (Prokaryotes > Bacteria > Betaproteobacteria > Paraburkholderia)
The steps and any description are KEGG's general ones. This genome's genes are matched to them by orthology.
Class: Metabolism > Metabolism of terpenoids and polyketides

Sesquiterpenoids (C15 terpenoids) are a group of terpenoids consisting of three isoprene units. They are derive from farnesyl diphosphate (FPP) and can be cyclized to produce various skeletal structures. Sesquiterpenoid biosynthesis begins with the loss of diphosphate from FPP under the action of sesquiterpene synthesis enzymes, generating an allylic cation that is highly susceptible to intramolecular attacks. Cyclization of the farnesyl cation may take place onto either of the remaining double bonds with the result that 6-, 10-, or 11-membered rings may be formed. Many sesquiterpenoids have been isolated from plants, fungi, marine organisms, and Streptomyces species. This map shows a few examples of acyclic and cyclic sesquiterpenoids.

[Reactions]
* trans,trans-Farnesyl diphosphate => Presqualene diphosphate. 2 trans,trans-Farnesyl diphosphate <=> Diphosphate + Presqualene diphosphate (R00702, EC 2.5.1.21). Catalysed by farnesyl-diphosphate farnesyltransferase: G5S35_17240.
* Presqualene diphosphate => Squalene. Presqualene diphosphate + NADPH + H+ <=> Diphosphate + Squalene + NADP+ (R02872, EC 2.5.1.21). Catalysed by farnesyl-diphosphate farnesyltransferase: G5S35_17240.
* Squalene <=> Diploptene (R07322, EC 5.4.99.17). Catalysed by squalene-hopene/tetraprenyl-beta-curcumene cyclase: shc (G5S35_20780), shc (G5S35_32265).
* Squalene => Diplopterol. Squalene + H2O <=> Diplopterol (R07323, EC 4.2.1.129). Catalysed by squalene-hopene/tetraprenyl-beta-curcumene cyclase: shc.

[Compounds on the reference map, across all species]
trans,trans-Farnesyl diphosphate; Squalene; (S)-2,3-Epoxysqualene; (2E,6E)-Farnesol; Pentalenene; Trichodiene; Aristolochene; (2Z,6E)-Farnesol; Presqualene diphosphate; 2-trans,6-trans-Farnesal; PR-toxin; Nivalenol; Tetrahymanol; Diplopterol; Diploptene; delta-Cadinene; Gossypol; alpha-Amyrin; beta-Amyrin; Lupeol; Taraxerol; Costunolide; Capsidiol; beta-Caryophyllene; alpha-Farnesene; beta-Farnesene; Germacrene B; Humulene; Longifolene; Nerolidol; beta-Selinene; Solavetivone; Vetispiradiene; Amorpha-4,11-diene; (+)-Germacrene A; (-)-Germacrene D; (1E,4S,5E,7R)-Germacra-1(10),5-dien-11-ol; (+)-epi-Isozizaene; Geosmin; (S)-beta-Bisabolene; gamma-Bisabolene; gamma-Humulene; (+)-Valencene; (5S)-Albaflavenol; Albaflavenone; (5R)-Albaflavenol; 8-epi-Cedrol; Germacra-1(10),4,11(13)-trien-12-ol; Germacrene A acid; 5-Epiaristolochene; Solavetivol; 24-Hydroxy-beta-amyrin; (+)-alpha-Santalene; (+)-alpha-Barbatene; (+)-delta-Selinene; (3R,6E)-Nerolidol; Germacrene C; (E)-gamma-Bisabolene; (E)-alpha-Bisabolene; (S)-beta-Macrocarpene; cis-Muurola-3,5-diene; Patchoulol; Isomultiflorenol; Cucurbitadienol; Protostadienol; Arabidiol; Dammarenediol-II; Thalianol; Germanicol; Dammara-20,24-diene; Camelliol C; Lupan-3beta,20-diol; (+)-beta-Chamigrene; Parkeol; Pentalen-13-al; (+)-beta-Caryophyllene; (+)-Caryolan-1-ol; 7-epi-alpha-Selinene; 5-epi-alpha-Selinene; Avermitilol; Achilleol B; alpha-seco-Amyrin; Marneral; beta-seco-Amyrin; Tirucalla-7,24-dien-3beta-ol; Baruol; (E)-2-epi-beta-Caryophyllene; (+)-epi-alpha-Bisabolol; (+)-Thujopsene

[Related pathways]
* Steroid biosynthesis; Terpenoid backbone biosynthesis
